Pathway: Xylene degradation - Amycolatopsis bartoniae
KEGG pathway abar00622
Organism: Amycolatopsis bartoniae (Prokaryotes > Bacteria > Actinomycetota > Amycolatopsis)
Projected from a reference pathway through KEGG orthologs, so not all of it need apply to this organism.
Class: Metabolism > Xenobiotics biodegradation and metabolism

Reactions
* p-Tolualdehyde => Toluate. p-Tolualdehyde + NADP+ + H2O <=> Toluate + NADPH + H+ (R05289, EC 1.2.1.28). Catalysed by benzaldehyde dehydrogenase (NAD): AMYBAR_004327, AMYBAR_004860.
* 2-Methylbenzaldehyde => o-Toluate. 2-Methylbenzaldehyde + NADP+ + H2O <=> o-Toluate + NADPH + H+ (R05663, EC 1.2.1.28). Catalysed by benzaldehyde dehydrogenase (NAD): AMYBAR_004327, AMYBAR_004860.
* 3-Methylbenzaldehyde => m-Methylbenzoate. 3-Methylbenzaldehyde + NADP+ + H2O <=> m-Methylbenzoate + NADPH + H+ (R05664, EC 1.2.1.28). Catalysed by benzaldehyde dehydrogenase (NAD): AMYBAR_004327, AMYBAR_004860.
* 2-Hydroxy-2,4-pentadienoate => 4-Hydroxy-2-oxopentanoate. 2-Hydroxy-2,4-pentadienoate + H2O <=> 4-Hydroxy-2-oxopentanoate (R02601, EC 4.2.1.80). Catalysed by 2-keto-4-pentenoate hydratase: AMYBAR_003321, AMYBAR_004109, AMYBAR_006043.
* 4-Hydroxy-2-oxopentanoate => Pyruvate + Acetaldehyde. Acetaldehyde + Pyruvate <=> 4-Hydroxy-2-oxopentanoate (R00750, EC 4.1.3.39). Catalysed by 4-hydroxy 2-oxovalerate aldolase: dmpG (AMYBAR_002778), dmpG (AMYBAR_003319).
* Acetaldehyde <=> Acetyl-CoA. Acetaldehyde + CoA + NAD+ <=> Acetyl-CoA + NADH + H+ (R00228, EC 1.2.1.10). Catalysed by acetaldehyde dehydrogenase: AMYBAR_002777, AMYBAR_003320.
* 2-Hydroxy-5-methyl-cis,cis-muconate <=> 2-Oxo-5-methyl-cis-muconate (R05389, EC 5.3.2.6). Catalysed by 4-oxalocrotonate tautomerase: AMYBAR_000880.
